CDP-diacylglycerol biosynthesis in Corynebacterium frankenforstense DSM 45800

Class: Phospholipid metabolism. Proteins placed by automatic annotation (unreviewed entries).

Sub-pathway: CDP-diacylglycerol from sn-glycerol 3-phosphate
Step 3 of 3: phosphatidate cytidylyltransferase (EC 2.7.7.41). Genes: CFRA_07400 (A0A1L7CTG4)
  a 1,2-diacyl-sn-glycero-3-phosphate + CTP + H(+) = a CDP-1,2-diacyl-sn-glycerol + diphosphate [RHEA:16229]
